2-deoxy-D-ribose 1-phosphate degradation in Paenibacillus sambharensis

Class: Carbohydrate degradation. Proteins placed by automatic annotation (unreviewed entries).

Sub-pathway: D-glyceraldehyde 3-phosphate and acetaldehyde from 2-deoxy-alpha-D-ribose 1-phosphate
Step 2 of 2: deoxyribose-phosphate aldolase (EC 4.1.2.4). Genes: deoC (DNH61_19735, A0A2W1L2H3)
  2-deoxy-D-ribose 5-phosphate = D-glyceraldehyde 3-phosphate + acetaldehyde [RHEA:12821]
